Organism: Marinirhabdus gelatinilytica. Proteins placed by automatic annotation (unreviewed entries).

Sub-pathway: glutathione from L-cysteine and L-glutamate
Step 2 of 2: glutathione synthase (EC 6.3.2.3). Genes: gshB (C8D94_10762, A0A370Q582), gshB (C8D94_103417, A0A370QC67)
  gamma-L-glutamyl-L-cysteine + glycine + ATP = glutathione + ADP + phosphate + H(+) [RHEA:13557]

Pathway: glutathione biosynthesis (sulfur metabolism) in Marinirhabdus gelatinilytica.
